Organism: Noviluteimonas gilva. Proteins placed by automatic annotation (unreviewed entries).

Sub-pathway: FAD from FMN
Step 1 of 1: FAD synthase (EC 2.7.7.2); riboflavin kinase (EC 2.7.1.26). Genes: GN331_13230 (A0A7C9LPV7)
  FMN + ATP + H(+) = FAD + diphosphate [RHEA:17237]
  riboflavin + ATP = FMN + ADP + H(+) [RHEA:14357]

Pathway: FAD biosynthesis (cofactor biosynthesis) in Noviluteimonas gilva.
